TRNA-queuosine biosynthesis in Desulfocicer vacuolatum DSM 3385

Class: tRNA modification. Proteins placed by automatic annotation (unreviewed entries).

Member: tRNA-guanosine(34) preQ1 transglycosylase (EC 2.4.2.29). Genes: tgt (SAMN02746065_110101, A0A1W2C469)
  7-aminomethyl-7-carbaguanine + guanosine(34) in tRNA = 7-aminomethyl-7-carbaguanosine(34) in tRNA + guanine [RHEA:24104]
Member: S-adenosylmethionine:tRNA ribosyltransferase-isomerase (EC 2.4.99.17). Genes: queA (SAMN02746065_110102, A0A1W2C374)
  7-aminomethyl-7-carbaguanosine(34) in tRNA + S-adenosyl-L-methionine = epoxyqueuosine(34) in tRNA + adenine + L-methionine + 2 H(+) [RHEA:32155]
Member: epoxyqueuosine reductase (EC 1.17.99.6). Genes: queH (SAMN02746065_103101, A0A1W1ZRK6)
  epoxyqueuosine(34) in tRNA + AH2 = queuosine(34) in tRNA + A + H2O [RHEA:32159]
Other members. Genes: SAMN02746065_104208 (A0A1W2A6X4)
